A0A8I5ZWQ0
Organism: Rattus norvegicus (translated from human by orthology)
Evidence: text mining, prediction, high-throughput screens or automatic expansion of pathway diagrams; not curated as such by hand
Identifier: A0A8I5ZWQ0

Text-mined or predicted regulation:
1. A6HB98 represses transcription of A0A8I5ZWQ0 [GEREDB; PMID 11549291]
2. Cebpb (CCAAT/enhancer-binding protein beta) induces transcription of A0A8I5ZWQ0 [ExTRI; PMID 18387357]
3. Cebpd (CCAAT/enhancer-binding protein delta) induces transcription of A0A8I5ZWQ0 [ExTRI; PMID 18387357]
4. Gata4 (Transcription factor GATA-4) induces transcription of A0A8I5ZWQ0 [ExTRI; PMID 18387357]
5. Nr1h4 induces transcription of A0A8I5ZWQ0 [ExTRI, GEREDB; PMID 12761213]
6. Transcription factors without a cited paper, each regulates transcription of A0A8I5ZWQ0: A0A8I5ZMQ8, Egr1, Foxa1 [PAZAR, DoRothEA confidence D]; Hnf4a [ARACNe-GTEx, PAZAR, DoRothEA confidence D]